Pyrimidine metabolism - Acidiphilium multivorum
KEGG pathway amv00240
Organism: Acidiphilium multivorum (Prokaryotes > Bacteria > Alphaproteobacteria > Acidiphilium)
Projected from a reference pathway through KEGG orthologs, so not all of it need apply to this organism.
Only part of this genome's gene assignments is listed here.
Class: Metabolism > Nucleotide metabolism

Pyrimidine deoxyribonucleotide biosynthesis, UDP => dTTP (module M00938, complete in this genome)
(1) UDP => dUDP. dUDP + Thioredoxin disulfide + H2O <=> Thioredoxin + UDP (R02018, EC 1.17.4.1). Catalysed by ribonucleoside-diphosphate reductase beta chain: nrdB (ACMV_11340).
(2) dUDP <=> dUTP. ATP + dUDP <=> ADP + dUTP (R02331, EC 2.7.4.6). Catalysed by nucleoside-diphosphate kinase: ndk (ACMV_13570).
(3) dUTP => dUMP. dUTP + H2O <=> dUMP + Diphosphate (R02100, EC 3.6.1.23). Catalysed by dUTP diphosphatase: dut (ACMV_17720).
(4) dUMP => dTMP. 5,10-Methylenetetrahydrofolate + dUMP + NADPH + H+ <=> Tetrahydrofolate + dTMP + NADP+ (R06613, EC 2.1.1.148). Catalysed by thymidylate synthase (FAD): thyX (ACMV_00690).
(5) dTMP => dTDP. ATP + dTMP <=> ADP + dTDP (R02094, EC 2.7.4.9). Catalysed by dTMP kinase: tmk (ACMV_09170).
(6) dTDP <=> dTTP. ATP + dTDP <=> ADP + dTTP (R02093, EC 2.7.4.6). Catalysed by nucleoside-diphosphate kinase: ndk.

Pyrimidine ribonucleotide biosynthesis, UMP => UDP/UTP,CDP/CTP (module M00052, complete in this genome)
(1) UMP <=> UDP. ATP + UMP <=> ADP + UDP (R00158, EC 2.7.4.22). Catalysed by uridylate kinase: pyrH (ACMV_28780).
(2) UDP <=> UTP. ATP + UDP <=> ADP + UTP (R00156, EC 2.7.4.6). Catalysed by nucleoside-diphosphate kinase: ndk.
(3) UTP => CTP. ATP + UTP + Ammonia <=> ADP + Orthophosphate + CTP (R00571, EC 6.3.4.2). Catalysed by CTP synthase: pyrG (ACMV_12790). Alternatively: ATP + UTP + L-Glutamine + H2O <=> ADP + Orthophosphate + CTP + L-Glutamate (R00573, EC 6.3.4.2). Catalysed by CTP synthase: pyrG.
(4) CTP <=> CDP. ATP + CDP <=> ADP + CTP (R00570, EC 2.7.4.6). Catalysed by nucleoside-diphosphate kinase: ndk.

De novo pyrimidine biosynthesis, glutamine (+ PRPP) => UMP (module M00051, partly present)
(1) L-Glutamine => Carbamoyl phosphate. 2 ATP + L-Glutamine + HCO3- + H2O <=> 2 ADP + Orthophosphate + L-Glutamate + Carbamoyl phosphate (R00575, EC 6.3.5.5). Catalysed by carbamoyl-phosphate synthase large subunit: carB (ACMV_09760); carbamoyl-phosphate synthase small subunit: carA (ACMV_09750).
(2) Carbamoyl phosphate => N-Carbamoyl-L-aspartate. Carbamoyl phosphate + L-Aspartate <=> Orthophosphate + N-Carbamoyl-L-aspartate (R01397, EC 2.1.3.2). Catalysed by aspartate carbamoyltransferase catalytic subunit: pyrB (ACMV_11390).
(3) N-Carbamoyl-L-aspartate <=> (S)-Dihydroorotate. (S)-Dihydroorotate + H2O <=> N-Carbamoyl-L-aspartate (R01993, EC 3.5.2.3). Catalysed by dihydroorotase: pyrC (ACMV_02930), pyrC (ACMV_11400).
(4) (S)-Dihydroorotate <=> Orotate. (S)-Dihydroorotate + Quinone <=> Orotate + Hydroquinone (R01868, EC 1.3.5.2). Catalysed by dihydroorotate dehydrogenase: pyrD (ACMV_22050).
(5) Orotate + 5-Phospho-alpha-D-ribose 1-diphosphate <=> Orotidine 5'-phosphate. Orotidine 5'-phosphate + Diphosphate <=> Orotate + 5-Phospho-alpha-D-ribose 1-diphosphate (R01870, EC 2.4.2.10). Catalysed by orotate phosphoribosyltransferase: pyrE (ACMV_06410).
(6) Orotidine 5'-phosphate => UMP. Orotidine 5'-phosphate <=> UMP + CO2 (R00965, EC 4.1.1.23). Catalysed by orotidine-5'-phosphate decarboxylase: pyrF (ACMV_17670).

Deoxyribonucleotide biosynthesis, ADP/GDP/CDP/UDP => dATP/dGTP/dCTP/dUTP (module M00053, partly present)
(1) ADP => dADP. dADP + Thioredoxin disulfide + H2O <=> Thioredoxin + ADP (R02017, EC 1.17.4.1). Catalysed by ribonucleoside-diphosphate reductase beta chain: nrdB.
(2) dADP => dATP. ATP + dADP <=> ADP + dATP (R01137, EC 2.7.4.6). Catalysed by nucleoside-diphosphate kinase: ndk.
(3) New starting compound: GDP => dGDP. dGDP + Thioredoxin disulfide + H2O <=> GDP + Thioredoxin (R02019, EC 1.17.4.1). Catalysed by ribonucleoside-diphosphate reductase beta chain: nrdB.
(4) dGDP => dGTP. ATP + dGDP <=> ADP + dGTP (R01857, EC 2.7.4.6). Catalysed by nucleoside-diphosphate kinase: ndk.
(5) New starting compound: CDP => dCDP. dCDP + Thioredoxin disulfide + H2O <=> Thioredoxin + CDP (R02024, EC 1.17.4.1). Catalysed by ribonucleoside-diphosphate reductase beta chain: nrdB.
(6) dCDP <=> dCTP. ATP + dCDP <=> ADP + dCTP (R02326, EC 2.7.4.6). Catalysed by nucleoside-diphosphate kinase: ndk.
(7) New starting compound: UDP => dUDP. Reaction R02018 (nrdB), as in step 1 of module M00938.
(8) dUDP <=> dUTP. Reaction R02331 (ndk), as in step 2 of module M00938.

Further reactions
3-Ureidopropionate => beta-Alanine. 3-Ureidopropionate + H2O <=> beta-Alanine + CO2 + Ammonia (R00905, EC 3.5.1.6). Catalysed by beta-ureidopropionase / N-carbamoyl-L-amino-acid hydrolase: ACMV_33660, ACMV_P1_01650.
(R)-3-Ureidoisobutyrate => (R)-3-Amino-2-methylpropanoate. (R)-3-Ureidoisobutyrate + H2O <=> (R)-3-Amino-2-methylpropanoate + CO2 + Ammonia (R04666, EC 3.5.1.6). Catalysed by beta-ureidopropionase / N-carbamoyl-L-amino-acid hydrolase: ACMV_33660, ACMV_P1_01650.
3-Oxopropanoate => 3-Hydroxypropanoate. 3-Hydroxypropanoate + NADP+ <=> 3-Oxopropanoate + NADPH + H+ (R09289, EC 1.1.1.-). Catalysed by 3-hydroxypropanoate dehydrogenase: ACMV_18210.
Uracil => UMP. UMP + Diphosphate <=> Uracil + 5-Phospho-alpha-D-ribose 1-diphosphate (R00966, EC 2.4.2.9). Catalysed by uracil phosphoribosyltransferase: upp (ACMV_21350).
dUMP => dUDP. ATP + dUMP <=> ADP + dUDP (R02098, EC 2.7.4.9). Catalysed by dTMP kinase: tmk.
dTTP => dTMP. dTTP + H2O <=> dTMP + Diphosphate (R11323, EC 3.6.1.9). Catalysed by nucleoside triphosphate diphosphatase: ACMV_18040.
UTP => UMP. UTP + H2O <=> UMP + Diphosphate (R00662, EC 3.6.1.9). Catalysed by nucleoside triphosphate diphosphatase: ACMV_18040.
UTP => dUTP. UTP + Formate <=> dUTP + CO2 + H2O (R11635, EC 1.1.98.6). Catalysed by ribonucleoside-triphosphate reductase (formate): nrdD (ACMV_P3_00310).
CTP => CMP. CTP + H2O <=> CMP + Diphosphate (R00515, EC 3.6.1.9). Catalysed by nucleoside triphosphate diphosphatase: ACMV_18040.
Cytosine => Uracil. Cytosine + H2O <=> Uracil + Ammonia (R00974, EC 3.5.4.1). Catalysed by cytosine/creatinine deaminase: codA (ACMV_10850).
CMP <=> CDP. ATP + CMP <=> ADP + CDP (R00512, EC 2.7.4.25). Catalysed by CMP/dCMP kinase: cmk (ACMV_00300).
dCMP <=> dCDP. ATP + dCMP <=> ADP + dCDP (R01665, EC 2.7.4.25). Catalysed by CMP/dCMP kinase: cmk.
2'-Deoxy-5-hydroxymethylcytidine-5'-diphosphate => 2'-Deoxy-5-hydroxymethylcytidine-5'-triphosphate. 2'-Deoxy-5-hydroxymethylcytidine-5'-diphosphate + ATP <=> 2'-Deoxy-5-hydroxymethylcytidine-5'-triphosphate + ADP (R00139, EC 2.7.4.6). Catalysed by nucleoside-diphosphate kinase: ndk.
dCTP => dUTP. dCTP + H2O <=> dUTP + Ammonia (R02325, EC 3.5.4.13). Catalysed by dCTP deaminase: dcd (ACMV_15520).
CTP => dCTP. CTP + Formate <=> dCTP + CO2 + H2O (R11636, EC 1.1.98.6). Catalysed by ribonucleoside-triphosphate reductase (formate): nrdD.
5-Methylcytosine => Thymine. 5-Methylcytosine + H2O <=> Thymine + Ammonia (R01411, EC 3.5.4.1). Catalysed by cytosine/creatinine deaminase: codA.

Modules complete in this genome
Pyrimidine ribonucleotide biosynthesis, UMP => UDP/UTP,CDP/CTP (M00052)
Pyrimidine deoxyribonucleotide biosynthesis, UDP => dTTP (M00938)
